nppc
Organism: Xenopus tropicalis

Receptors in cell-cell communication lists:
- npr1: listed by ConnectomeDB2025; inferred from the human pair; PMID 39261724, 7901875
- npr2: listed by ConnectomeDB2025; inferred from the human pair; PMID 12709393, 1309330, 1672777, 19805384
- npr3: listed by ConnectomeDB2025; inferred from the human pair; PMID 11533490, 1309330